MapMan bin: Cell division > cell cycle organisation > cell cycle control > regulatory checkpoint kinase (WEE1)
Species: Oryza sativa Japonica Group
Database: MapMan bin assignment (MapMan store resource 541)
Identifier: 13.2.1.5
Parent bin: Cell division > cell cycle organisation > cell cycle control

Genes assigned to this bin (1):
- LOC4328224 (wee1-like protein kinase)
